Organism: Fusarium subglutinans. Proteins placed by automatic annotation (unreviewed entries).

Sub-pathway: malonyl-CoA from acetyl-CoA
Step 1 of 1: biotin carboxylase (EC 6.3.4.14); acetyl-CoA carboxylase (EC 6.4.1.2). Genes: FSUBG_453 (A0A8H5QDI1)
  N(6)-biotinyl-L-lysyl-[protein] + hydrogencarbonate + ATP = N(6)-carboxybiotinyl-L-lysyl-[protein] + ADP + phosphate + H(+) [RHEA:13501]
  hydrogencarbonate + acetyl-CoA + ATP = malonyl-CoA + ADP + phosphate + H(+) [RHEA:11308]

Pathway: malonyl-CoA biosynthesis (lipid metabolism) in Fusarium subglutinans.
